A KEGG organism pathway
Organism: Actinomyces viscosus (Prokaryotes > Bacteria > Actinomycetota > Actinomyces)
Genes are placed on KEGG's reference pathway by orthology. The organism may not use every step.

Reaction sequence 1
1) Pyruvate => (S)-2-Acetolactate. (S)-2-Acetolactate + CO2 <=> 2 Pyruvate (R00226, EC 2.2.1.6). Catalysed by acetolactate synthase I/II/III large subunit: ilvB1 (NCTC10951_00244); acetolactate synthase I/III small subunit: ilvH (NCTC10951_00245).
2) (S)-2-Acetolactate <=> 3-Hydroxy-3-methyl-2-oxobutanoic acid (R05071, EC 1.1.1.86). Catalysed by ketol-acid reductoisomerase: ilvC (NCTC10951_00246).
3) 3-Hydroxy-3-methyl-2-oxobutanoic acid <=> (R)-2,3-Dihydroxy-3-methylbutanoate. (R)-2,3-Dihydroxy-3-methylbutanoate + NADP+ <=> 3-Hydroxy-3-methyl-2-oxobutanoic acid + NADPH + H+ (R04440, EC 1.1.1.86). Catalysed by ketol-acid reductoisomerase: ilvC.
- Alternative to steps 2-3: (S)-2-Acetolactate => (R)-2,3-Dihydroxy-3-methylbutanoate. (R)-2,3-Dihydroxy-3-methylbutanoate + NADP+ <=> (S)-2-Acetolactate + NADPH + H+ (R04439, EC 1.1.1.86). Catalysed by ketol-acid reductoisomerase: ilvC.
4) (R)-2,3-Dihydroxy-3-methylbutanoate => 3-Methyl-2-oxobutanoic acid. (R)-2,3-Dihydroxy-3-methylbutanoate <=> 3-Methyl-2-oxobutanoic acid + H2O (R04441, EC 4.2.1.9). Catalysed by dihydroxy-acid dehydratase: ilvD (NCTC10951_02680).
5) 3-Methyl-2-oxobutanoic acid => L-Valine. L-Valine + 2-Oxoglutarate <=> 3-Methyl-2-oxobutanoic acid + L-Glutamate (R01214, EC 2.6.1.42). Catalysed by branched-chain amino acid aminotransferase: ilvE (NCTC10951_00250).
6) New starting compound: 2-Oxobutanoate => (S)-2-Aceto-2-hydroxybutanoate. Pyruvate + 2-Oxobutanoate <=> (S)-2-Aceto-2-hydroxybutanoate + CO2 (R08648, EC 2.2.1.6). Catalysed by acetolactate synthase I/II/III large subunit: ilvB1; acetolactate synthase I/III small subunit: ilvH.
7) (S)-2-Aceto-2-hydroxybutanoate <=> (R)-3-Hydroxy-3-methyl-2-oxopentanoate (R05069, EC 1.1.1.86). Catalysed by ketol-acid reductoisomerase: ilvC.
8) (R)-3-Hydroxy-3-methyl-2-oxopentanoate <=> (R)-2,3-Dihydroxy-3-methylpentanoate. (R)-2,3-Dihydroxy-3-methylpentanoate + NADP+ <=> (R)-3-Hydroxy-3-methyl-2-oxopentanoate + NADPH + H+ (R05068, EC 1.1.1.86). Catalysed by ketol-acid reductoisomerase: ilvC.
9) (R)-2,3-Dihydroxy-3-methylpentanoate => (S)-3-Methyl-2-oxopentanoic acid. (R)-2,3-Dihydroxy-3-methylpentanoate <=> (S)-3-Methyl-2-oxopentanoic acid + H2O (R05070, EC 4.2.1.9). Catalysed by dihydroxy-acid dehydratase: ilvD.
10) (S)-3-Methyl-2-oxopentanoic acid => L-Isoleucine. L-Isoleucine + 2-Oxoglutarate <=> (S)-3-Methyl-2-oxopentanoic acid + L-Glutamate (R02199, EC 2.6.1.42). Catalysed by branched-chain amino acid aminotransferase: ilvE.

Reaction sequence 2
1) 3-Methyl-2-oxobutanoic acid + Acetyl-CoA => alpha-Isopropylmalate. alpha-Isopropylmalate + CoA <=> Acetyl-CoA + 3-Methyl-2-oxobutanoic acid + H2O (R01213, EC 2.3.3.13). Catalysed by 2-isopropylmalate synthase: leuA (NCTC10951_00524).
2) alpha-Isopropylmalate <=> (2R,3S)-3-Isopropylmalate. alpha-Isopropylmalate <=> 2-Isopropylmaleate + H2O (R03968, EC 4.2.1.33). Catalysed by 3-isopropylmalate/(R)-2-methylmalate dehydratase large subunit: leuC (NCTC10951_00393); 3-isopropylmalate/(R)-2-methylmalate dehydratase small subunit: leuD (NCTC10951_00394). Then: (2R,3S)-3-Isopropylmalate <=> 2-Isopropylmaleate + H2O (R04001, EC 4.2.1.33). Catalysed by 3-isopropylmalate/(R)-2-methylmalate dehydratase large subunit: leuC; 3-isopropylmalate/(R)-2-methylmalate dehydratase small subunit: leuD.
3) (2R,3S)-3-Isopropylmalate => 4-Methyl-2-oxopentanoate. (2R,3S)-3-Isopropylmalate + NAD+ <=> (2S)-2-Isopropyl-3-oxosuccinate + NADH + H+ (R04426, EC 1.1.1.85). Catalysed by 3-isopropylmalate dehydrogenase: leuB (NCTC10951_00249). Then: 4-Methyl-2-oxopentanoate + CO2 <=> (2S)-2-Isopropyl-3-oxosuccinate (R01652). Non-enzymatic.

Reaction sequence 3 (genes listed for only part of it)
1) Pyruvate => (R)-2-Methylmalate. Reaction R07399. No gene is listed for this step.
2) (R)-2-Methylmalate => 2-Methylmaleate. (R)-2-Methylmalate <=> 2-Methylmaleate + H2O (R03896, EC 4.2.1.35). Catalysed by 3-isopropylmalate/(R)-2-methylmalate dehydratase large subunit: leuC; 3-isopropylmalate/(R)-2-methylmalate dehydratase small subunit: leuD.
3) 2-Methylmaleate => D-erythro-3-Methylmalate. 2-Methylmaleate + H2O <=> D-erythro-3-Methylmalate (R03898, EC 4.2.1.35). Catalysed by 3-isopropylmalate/(R)-2-methylmalate dehydratase large subunit: leuC; 3-isopropylmalate/(R)-2-methylmalate dehydratase small subunit: leuD.
4) D-erythro-3-Methylmalate => 2-Oxobutanoate. 2-Oxobutanoate + CO2 + NADH + H+ <=> D-erythro-3-Methylmalate + NAD+ (R00994, EC 1.1.1.85). Catalysed by 3-isopropylmalate dehydrogenase: leuB.

Further reactions
- L-Threonine => 2-Oxobutanoate. L-Threonine <=> 2-Oxobutanoate + Ammonia (R00996, EC 4.3.1.19). Catalysed by threonine dehydratase: ilvA_1 (NCTC10951_02686), ilvA_2 (NCTC10951_02754).
- L-Leucine <=> 4-Methyl-2-oxopentanoate. L-Leucine + 2-Oxoglutarate <=> 4-Methyl-2-oxopentanoate + L-Glutamate (R01090, EC 2.6.1.42). Catalysed by branched-chain amino acid aminotransferase: ilvE.

Name of this pathway: Valine, leucine and isoleucine biosynthesis - Actinomyces viscosus
KEGG pathway avc00290
Class: Metabolism > Amino acid metabolism

Modules complete in this genome
- Valine/isoleucine biosynthesis, pyruvate => valine / 2-oxobutanoate => isoleucine (M00019)
- Isoleucine biosynthesis, threonine => 2-oxobutanoate => isoleucine (M00570)
- Leucine biosynthesis, 2-oxoisovalerate => 2-oxoisocaproate (M00432)
